Organism: Lysobacter daejeonensis GH1-9. Proteins placed by automatic annotation (unreviewed entries).

Sub-pathway: glutathione from L-cysteine and L-glutamate
Step 2 of 2: glutathione synthase (EC 6.3.2.3). Genes: gshB (N800_04370, A0A0A0EWE8), gshB (N800_11935, A0A0A0F0L8)
  gamma-L-glutamyl-L-cysteine + glycine + ATP = glutathione + ADP + phosphate + H(+) [RHEA:13557]

Pathway: glutathione biosynthesis (sulfur metabolism) in Lysobacter daejeonensis GH1-9.
